L-homocysteine biosynthesis in Anser cygnoides

Class: Amino-acid biosynthesis. Proteins placed by automatic annotation (unreviewed entries).

Sub-pathway: L-homocysteine from S-adenosyl-L-homocysteine
Step 1 of 1: adenosylhomocysteinase (EC 3.13.2.1). Genes: AHCYL1 (A0A8B9DY49), AHCY (A0A8B9EKP5), ENSACDG00005019159.1 (A0A8B9ETN3)
  S-adenosyl-L-homocysteine + H2O = L-homocysteine + adenosine [RHEA:21708]
